Glutathione metabolism in Catenibacterium sp. CAG:290 (metagenomic species pangenome msp_0281)
Subsystem of Gut microbiome atlas model msp_0281, a genome-scale metabolic model of Catenibacterium sp. CAG:290 (metagenomic species pangenome msp_0281). It holds 6 reactions.
The model file names no subsystems; reactions are grouped by the subsystem or pathway that their identifiers have in BiGG, VMH, KEGG or MetaCyc, so a group may be only a fragment of its pathway.

reaction | equation | compartment | EC | gene rule | PMID
Isocitrate:NADP+ oxidoreductase (decarboxylating) | NADP + Isocitrate → NADPH + CO2 + 2-Oxoglutarate | cytosol | 1.1.1.42 | - | -
glutathione hydralase (periplasmic) | H2O + GSH ⇌ L-Glutamate + Cys-Gly | cytosol | 2.3.2.2, 3.4.11.4 | - | -
membrane alanyl aminopeptidase | H2O + Cys-Gly ⇌ Glycine + L-Cysteine | cytosol | 3.4.11.2, 3.4.11.1, 3.4.11.23, 3.4.13.3 | - | -
S-adenosylmethioninamine:cadaverine 3-aminopropyltransferase | S-Adenosylmethioninamine + Cadaverine → H+ + 5-Methylthioadenosine + Aminopropylcadaverine | cytosol | 2.5.1.16 | - | -
2'-deoxyribonucleoside-diphosphate:tryparedoxin-disulfide | H2O + 2'-Deoxyribonucleoside diphosphate + Tryparedoxin disulfide → 2 H+ + Ribonucleoside diphosphate + Tryparedoxin | cytosol | 1.17.4.1 | - | -
2'-deoxyribonucleoside-diphosphate:trypanothione-disulfide | TSH + Ribonucleoside diphosphate → H2O + TSST + 2'-Deoxyribonucleoside diphosphate | cytosol | 1.17.4.1 | - | -